Organism: Marivita geojedonensis. Proteins placed by automatic annotation (unreviewed entries).

Sub-pathway: protein N(6)-(lipoyl)lysine from octanoyl-[acyl-carrier-protein]
Step 1 of 2: lipoyl(octanoyl) transferase (EC 2.3.1.181). Genes: lipB (MGEO_07320, A0A1X4NMV2)
  octanoyl-[ACP] + L-lysyl-[protein] = N(6)-octanoyl-L-lysyl-[protein] + holo-[ACP] + H(+) [RHEA:17665]
Step 2 of 2: lipoyl synthase (EC 2.8.1.8). Genes: lipA (MGEO_06465, A0A1X4NNQ1)
  [[Fe-S] cluster scaffold protein carrying a second [4Fe-4S](2+) cluster] + N(6)-octanoyl-L-lysyl-[protein] + 2 oxidized [2Fe-2S]-[ferredoxin] + 2 S-adenosyl-L-methionine + 4 H(+) = [[Fe-S] cluster scaffold protein] + N(6)-[(R)-dihydrolipoyl]-L-lysyl-[protein] + 4 Fe(3+) + 2 hydrogen sulfide + 2 5'-deoxyadenosine + 2 L-methionine + 2 reduced [2Fe-2S]-[ferredoxin] [RHEA:16585]

Pathway: protein lipoylation via endogenous pathway (protein modification) in Marivita geojedonensis.
